Glycerophospholipid metabolism in Staphylococcus cohnii subsp cohnii 532 (part 2 of 2)
Subsystem of AGORA2 Staphylococcus cohnii subsp cohnii 532, a genome-scale metabolic model of Staphylococcus cohnii subsp cohnii 532, version 2.01. It holds 158 reactions and 28 genes.

- 1-isohexadecanoyl-sn-glycerol 3-phosphate (14-methyl-pentadecanoyl, iso-C16) + fa6coa,Iso-C16:0 CoA Isohexadecanoyl-CoA => CoA + H+ + 1,2-diisohexadecanoyl-sn-glycerol 3-phosphate (14-methyl-pentadecanoyl, iso-C16) in the cytosol. isohexadecanoyl-1-acylglycerol-3-phosphate O-acyltransferase (EC 2.3.1.51), encoded by Staphylococcus_cohnii_subsp_cohnii_532__.RAST.CDS.1514. MetaNetX MNXR28676.
- CTP + H+ + 1,2-diisohexadecanoyl-sn-glycerol 3-phosphate (14-methyl-pentadecanoyl, iso-C16) => CDP-1,2-diisohexadecanoylglycerol (14-methyl-pentadecanoyl, iso-C16) + Diphosphate in the cytosol. isohexadecanoyl-phosphatidate cytidylyltransferase (EC 2.7.7.41), encoded by Staphylococcus_cohnii_subsp_cohnii_532__.RAST.CDS.1061. MetaNetX MNXR80506.
- CDP-1,2-diisohexadecanoylglycerol (14-methyl-pentadecanoyl, iso-C16) + Glycerol 3-phosphate => CMP + H+ + Phosphatidylglycerophosphate (14-methylpentadecanoyl, iso-C16) in the cytosol. isohexadecanoyl-CDPdiacylglycerolsn-glycerol-3-phosphate 3-phosphatidyltransferase (EC 2.7.8.5), encoded by Staphylococcus_cohnii_subsp_cohnii_532__.RAST.CDS.1037. MetaNetX MNXR28721.
- Glycerol 3-phosphate + fa11coa, Iso-C17:0 CoA Isoheptadecanoyl-CoA => 1-isoheptadecanoyl-sn-glycerol 3-phosphate (15-methyl-hexadecanoyl, iso-C17) + CoA in the cytosol. isoheptadecanoyl-glycerol-3-phosphate O-acyltransferase (EC 2.3.1.15), encoded by Staphylococcus_cohnii_subsp_cohnii_532__.RAST.CDS.972 and Staphylococcus_cohnii_subsp_cohnii_532__.RAST.CDS.1094. MetaNetX MNXR28662.
- 1-isoheptadecanoyl-sn-glycerol 3-phosphate (15-methyl-hexadecanoyl, iso-C17) + fa11coa, Iso-C17:0 CoA Isoheptadecanoyl-CoA => CoA + 1,2-diisoheptadecanoyl-sn-glycerol 3-phosphate (15-methyl-hexadecanoyl, iso-C17) in the cytosol. isoheptadecanoyl-1-acylglycerol-3-phosphate O-acyltransferase (EC 2.3.1.51), encoded by Staphylococcus_cohnii_subsp_cohnii_532__.RAST.CDS.1514. MetaNetX MNXR28672.
- CTP + H+ + 1,2-diisoheptadecanoyl-sn-glycerol 3-phosphate (15-methyl-hexadecanoyl, iso-C17) => CDP-1,2-diisoheptadecanoylglycerol (15-methyl-hexadecanoyl, iso-C17) + Diphosphate in the cytosol. isoheptadecanoyl-phosphatidate cytidylyltransferase (EC 2.7.7.41), encoded by Staphylococcus_cohnii_subsp_cohnii_532__.RAST.CDS.1061. MetaNetX MNXR80501.
- CDP-1,2-diisoheptadecanoylglycerol (15-methyl-hexadecanoyl, iso-C17) + Glycerol 3-phosphate => CMP + H+ + Phosphatidylglycerophosphate (15-methyl-hexadecanoyl, iso-C17) in the cytosol. isoheptadecanoyl-CDPdiacylglycerolsn-glycerol-3-phosphate 3-phosphatidyltransferase (EC 2.7.8.5), encoded by Staphylococcus_cohnii_subsp_cohnii_532__.RAST.CDS.1037. MetaNetX MNXR28716.
- H2O + Phosphatidylglycerophosphate (15-methyl-hexadecanoyl, iso-C17) => Phosphatidylglycerol (15-methyl-hexadecanoyl, iso-C17) + phosphate in the cytosol. isoheptadecanoyl-Phosphatidylglycerophosphate phosphohydrolase (EC 3.1.3.27), no gene assigned. MetaNetX MNXR28722.
- CDP-1,2-diisoheptadecanoylglycerol (15-methyl-hexadecanoyl, iso-C17) + L-serine => CMP + H+ + Phosphatidylserine (15-methyl-hexadecanoyl, iso-C17) in the cytosol. isoheptadecanoyl-CDPdiacylglycerol-serine O-phosphatidyltransferase (EC 2.7.8.8), no gene assigned. MetaNetX MNXR28683.
- H+ + Phosphatidylserine (15-methyl-hexadecanoyl, iso-C17) => CO2 + Phosphatidylethanolamine (15-methyl-hexadecanoyl, iso-C17) in the cytosol. isoheptadecanoyl-phosphatidylserine decarboxylase (EC 4.1.1.65), no gene assigned. MetaNetX MNXR28689.
- CTP + Glycerol 3-phosphate + H+ => CDPglycerol + Diphosphate in the cytosol. glycerol-3-phosphate cytidylyltransferase (EC 2.7.7.39), encoded by Staphylococcus_cohnii_subsp_cohnii_532__.RAST.CDS.344. MetaNetX MNXR99874.
- Glycerol 3-phosphate + NAD+ <=> Dihydroxyacetone phosphate + H+ + NADH in the cytosol. Glycerol-3-Phosphate Dehydrogenase (NAD) (EC 1.1.1.94), encoded by Staphylococcus_cohnii_subsp_cohnii_532__.RAST.CDS.1859. MetaNetX MNXR2438.
- Dihydroxyacetone phosphate + H2O => glycerone + phosphate in the cytosol. Alkaline Phosphatase (EC 3.1.3.1), encoded by Staphylococcus_cohnii_subsp_cohnii_532__.RAST.CDS.394 or Staphylococcus_cohnii_subsp_cohnii_532__.RAST.CDS.1338. MetaNetX MNXR662.
- ATP + glycerone => ADP + Dihydroxyacetone phosphate + H+ in the cytosol. dihydroxyacetone kinase (EC 2.7.1.29), encoded by Staphylococcus_cohnii_subsp_cohnii_532__.RAST.CDS.1486 or Staphylococcus_cohnii_subsp_cohnii_532__.RAST.CDS.1485. MetaNetX MNXR1537.
- Glycerol 3-phosphate + NADP+ => Dihydroxyacetone phosphate + H+ + NADPH in the cytosol. glycerol-3-phosphate dehydrogenase (NADP) (EC 1.1.1.94), encoded by Staphylococcus_cohnii_subsp_cohnii_532__.RAST.CDS.1859. Rhea 11099; KEGG R00844; MetaNetX MNXR99877.
- Glycerol 3-phosphate + Ubiquinone-8 => Dihydroxyacetone phosphate + Ubiquinol-8 in the cytosol. glycerol-3-phosphate dehydrogenase (ubiquinone-8) (EC 1.1.99.5), encoded by Staphylococcus_cohnii_subsp_cohnii_532__.RAST.CDS.1015. MetaNetX MNXR69074.
- Glycerol 3-phosphate + Menaquinone 8 => Dihydroxyacetone phosphate + Menaquinol 8 in the cytosol. glycerol-3-phosphate dehydrogenase (menaquinone-8) (EC 1.1.99.5), encoded by Staphylococcus_cohnii_subsp_cohnii_532__.RAST.CDS.1015. MetaNetX MNXR26706.
- 2-Demethylmenaquinone 8 + Glycerol 3-phosphate => 2-Demethylmenaquinol 8 + Dihydroxyacetone phosphate in the cytosol. glycerol-3-phosphate dehydrogenase (demethylmenaquinone-8) (EC 1.1.99.5), encoded by Staphylococcus_cohnii_subsp_cohnii_532__.RAST.CDS.1015. MetaNetX MNXR69075.
- FAD + Glycerol 3-phosphate => Dihydroxyacetone phosphate + FADH2 in the cytosol. glycerol 3 phosphate dehydrogenase FAD irreversible, encoded by Staphylococcus_cohnii_subsp_cohnii_532__.RAST.CDS.1015.
- CDP-1,2-dioctadecanoylglycerol + L-serine => CMP + H+ + phosphatidylserine (dioctadecanoyl, n-C18:0) in the cytosol. Phosphatidylserine syntase (n-C18:0) (EC 2.7.8.8), no gene assigned. MetaNetX MNXR69817.
- H+ + phosphatidylserine (dioctadecanoyl, n-C18:0) => CO2 + phosphatidylethanolamine (dioctadecanoyl, n-C18:0) in the cytosol. Phosphatidylserine decarboxylase (n-C18:0) (EC 4.1.1.65), no gene assigned. MetaNetX MNXR69806.
- 1,2-Dianteisopentadecanoyl-sn-glycerol + UDPglucose <=> H+ + Monoglucosyl-1,2 dianteisopentadecanoylglycerol + UDP in the cytosol. anteisopentadecanoyl-UDP-glucosyltransferase (monoglucosyl), encoded by Staphylococcus_cohnii_subsp_cohnii_532__.RAST.CDS.934. MetaNetX MNXR80532.
- Monoglucosyl-1,2 dianteisopentadecanoylglycerol + UDPglucose <=> Diglucosyl-1,2 dianteisopentadecanoylglycerol + H+ + UDP in the cytosol. anteisopentadecanoyl-UDP-glucosyltransferase (diglucosyl), encoded by Staphylococcus_cohnii_subsp_cohnii_532__.RAST.CDS.934. MetaNetX MNXR80523.
- Acetyl-CoA + H2O + 2,3,4,5-Tetrahydrodipicolinate <=> N Acetyl L 2 amino 6 oxopimelate + CoA in the cytosol. apolipoprotein N acyl transferase (EC 2.3.1.-), encoded by Staphylococcus_cohnii_subsp_cohnii_532__.RAST.CDS.1936. MetaNetX MNXR7835.
- 1,2-Diacyl-sn-glycerol (didodecanoyl, n-C12:0) + ATP => ADP + H+ + 1,2-didodecanoyl-sn-glycerol 3-phosphate in the cytosol. diacylglycerol kinase (n-C12:0) (EC 2.7.1.107), encoded by Staphylococcus_cohnii_subsp_cohnii_532__.RAST.CDS.1773. MetaNetX MNXR94179.
- 1,2-Diacyl-sn-glycerol (ditetradecanoyl, n-C14:0) + ATP => ADP + H+ + 1,2-ditetradecanoyl-sn-glycerol 3-phosphate in the cytosol. diacylglycerol kinase (n-C14:0) (EC 2.7.1.107), encoded by Staphylococcus_cohnii_subsp_cohnii_532__.RAST.CDS.1773. MetaNetX MNXR94180.
- 1,2-Diacyl-sn-glycerol (ditetradec-7-enoyl, n-C14:1) + ATP => ADP + H+ + 1,2-ditetradec-7-enoyl-sn-glycerol 3-phosphate in the cytosol. diacylglycerol kinase (n-C14:1) (EC 2.7.1.107), encoded by Staphylococcus_cohnii_subsp_cohnii_532__.RAST.CDS.1773. MetaNetX MNXR94181.
- 1,2-Diacyl-sn-glycerol (dihexadecanoyl, n-C16:0) + ATP => ADP + H+ + 1,2-dihexadecanoyl-sn-glycerol 3-phosphate in the cytosol. diacylglycerol kinase (n-C16:0) (EC 2.7.1.107), encoded by Staphylococcus_cohnii_subsp_cohnii_532__.RAST.CDS.1773. MetaNetX MNXR82117.
- 1,2-Diacyl-sn-glycerol (dihexadec-9-enoyl, n-C16:1) + ATP => ADP + H+ + 1,2-dihexadec-9-enoyl-sn-glycerol 3-phosphate in the cytosol. diacylglycerol kinase (n-C16:1) (EC 2.7.1.107), encoded by Staphylococcus_cohnii_subsp_cohnii_532__.RAST.CDS.1773. MetaNetX MNXR94182.
- 1,2-Diacyl-sn-glycerol (dioctadecanoyl, n-C18:0) + ATP => ADP + H+ + 1,2-dioctadecanoyl-sn-glycerol 3-phosphate in the cytosol. diacylglycerol kinase (n-C18:0) (EC 2.7.1.107), encoded by Staphylococcus_cohnii_subsp_cohnii_532__.RAST.CDS.1773. MetaNetX MNXR94183.
- 1,2-Diacyl-sn-glycerol (dioctadec-11-enoyl, n-C18:1) + ATP => ADP + H+ + 1,2-dioctadec-11-enoyl-sn-glycerol 3-phosphate in the cytosol. diacylglycerol kinase (n-C18:1) (EC 2.7.1.107), encoded by Staphylococcus_cohnii_subsp_cohnii_532__.RAST.CDS.1773. MetaNetX MNXR94184.
- sn-Glycero-3-phosphocholine + H2O => Choline + Glycerol 3-phosphate + H+ in the cytosol. Glycerophosphodiester Phosphodiesterase (Glycerophosphocholine) (EC 3.1.4.2, 3.1.4.46), encoded by (Staphylococcus_cohnii_subsp_cohnii_532__.RAST.CDS.506 or Staphylococcus_cohnii_subsp_cohnii_532__.RAST.CDS.2345 or Staphylococcus_cohnii_subsp_cohnii_532__.RAST.CDS.604 or Staphylococcus_cohnii_subsp_cohnii_532__.RAST.CDS.2253 or Staphylococcus_cohnii_subsp_cohnii_532__.RAST.CDS.1520) or Staphylococcus_cohnii_subsp_cohnii_532__.RAST.CDS.883. Rhea 16064; KEGG R01030; MetaNetX MNXR100410.
- 1,2-Dianteisoheptadecanoyl-sn-glycerol + ATP => ADP + H+ + 1,2-dianteisoheptadecanoyl-sn-glycerol 3-phosphate (14-methyl-hexadecanoyl, anteiso-C17) in the cytosol. anteisoheptadecanoyl-Diacylglycerol kinase (EC 2.7.1.107), encoded by Staphylococcus_cohnii_subsp_cohnii_532__.RAST.CDS.1773. MetaNetX MNXR28711.
- 1,2-Dianteisopentadecanoyl-sn-glycerol + ATP => ADP + H+ + 1,2-dianteisopentadecanoyl-sn-glycerol 3-phosphate (12-methyl-tetradecanoyl, anteiso-C15) in the cytosol. anteisopentadecanoyl-Diacylglycerol kinase (EC 2.7.1.107), encoded by Staphylococcus_cohnii_subsp_cohnii_532__.RAST.CDS.1773. MetaNetX MNXR28714.
- 1,2-Diisoheptadecanoyl-sn-glycerol + ATP => ADP + H+ + 1,2-diisoheptadecanoyl-sn-glycerol 3-phosphate (15-methyl-hexadecanoyl, iso-C17) in the cytosol. isoheptadecanoyl-Diacylglycerol kinase (EC 2.7.1.107), encoded by Staphylococcus_cohnii_subsp_cohnii_532__.RAST.CDS.1773. MetaNetX MNXR28710.
- 1,2-Diisohexadecanoyl-sn-glycerol + ATP => ADP + H+ + 1,2-diisohexadecanoyl-sn-glycerol 3-phosphate (14-methyl-pentadecanoyl, iso-C16) in the cytosol. isohexadecanoyl-Diacylglycerol kinase (EC 2.7.1.107), encoded by Staphylococcus_cohnii_subsp_cohnii_532__.RAST.CDS.1773. MetaNetX MNXR28715.
- 1,2-Diisopentadecanoyl-sn-glycerol + ATP => ADP + H+ + 1,2-diisopentadecanoyl-sn-glycerol 3-phosphate (13-methyl-tetradecanoyl, iso-C15) in the cytosol. isopentadecanoyl-Diacylglycerol kinase (EC 2.7.1.107), encoded by Staphylococcus_cohnii_subsp_cohnii_532__.RAST.CDS.1773. MetaNetX MNXR28713.
- 1,2-Diisotetradecanoyl-sn-glycerol + ATP => ADP + H+ + 1,2-diisotetradecanoyl-sn-glycerol 3-phosphate (12-methyl-tridecanoyl, iso-C14) in the cytosol. isotetradecanoyl-Diacylglycerol kinase (EC 2.7.1.107), encoded by Staphylococcus_cohnii_subsp_cohnii_532__.RAST.CDS.1773. MetaNetX MNXR28712.
- 1-Acyl-sn-glycero-3-phosphoethanolamine (n-C12:0) + H2O => laurate + sn-Glycero-3-phosphoethanolamine + H+ in the cytosol. Lysophospholipase L1 (2-acylglycerophosphoethanolamine, n-C12:0) (EC 3.1.1.5), encoded by Staphylococcus_cohnii_subsp_cohnii_532__.RAST.CDS.512 or Staphylococcus_cohnii_subsp_cohnii_532__.RAST.CDS.1419 or Staphylococcus_cohnii_subsp_cohnii_532__.RAST.CDS.1014. MetaNetX MNXR94194.
- sn-Glycero-3-phosphoethanolamine + H2O => Ethanolamine + Glycerol 3-phosphate + H+ in the cytosol. Glycerophosphodiester phosphodiesterase (Glycerophosphoethanolamine) (EC 3.1.4.46), encoded by (Staphylococcus_cohnii_subsp_cohnii_532__.RAST.CDS.506 or Staphylococcus_cohnii_subsp_cohnii_532__.RAST.CDS.604 or Staphylococcus_cohnii_subsp_cohnii_532__.RAST.CDS.2253 or Staphylococcus_cohnii_subsp_cohnii_532__.RAST.CDS.2345 or Staphylococcus_cohnii_subsp_cohnii_532__.RAST.CDS.1520) or Staphylococcus_cohnii_subsp_cohnii_532__.RAST.CDS.883. MetaNetX MNXR2803.
- 1-Acyl-sn-glycero-3-phosphoethanolamine (n-C14:0) + H2O => sn-Glycero-3-phosphoethanolamine + H+ + tetradecanoate (n-C14:0) in the cytosol. Lysophospholipase L1 (2-acylglycerophosphoethanolamine, n-C14:0) (EC 3.1.1.5), encoded by Staphylococcus_cohnii_subsp_cohnii_532__.RAST.CDS.1419 or Staphylococcus_cohnii_subsp_cohnii_532__.RAST.CDS.512 or Staphylococcus_cohnii_subsp_cohnii_532__.RAST.CDS.1014. MetaNetX MNXR3277.
- 1-Acyl-sn-glycero-3-phosphoethanolamine (n-C14:1) + H2O => sn-Glycero-3-phosphoethanolamine + H+ + tetradecenoate (n-C14:1) in the cytosol. Lysophospholipase L1 (2-acylglycerophosphoethanolamine, n-C14:1) (EC 3.1.1.5), encoded by Staphylococcus_cohnii_subsp_cohnii_532__.RAST.CDS.1014 or Staphylococcus_cohnii_subsp_cohnii_532__.RAST.CDS.512 or Staphylococcus_cohnii_subsp_cohnii_532__.RAST.CDS.1419. MetaNetX MNXR94195.
- 1-Acyl-sn-glycero-3-phosphoethanolamine (n-C16:0) + H2O => sn-Glycero-3-phosphoethanolamine + H+ + Hexadecanoate (n-C16:0) in the cytosol. Lysophospholipase L1 (2-acylglycerophosphoethanolamine, n-C16:0) (EC 3.1.1.5), encoded by Staphylococcus_cohnii_subsp_cohnii_532__.RAST.CDS.1014 or Staphylococcus_cohnii_subsp_cohnii_532__.RAST.CDS.512 or Staphylococcus_cohnii_subsp_cohnii_532__.RAST.CDS.1419. MetaNetX MNXR3279.
- 1-Acyl-sn-glycero-3-phosphoethanolamine (n-C16:1) + H2O => sn-Glycero-3-phosphoethanolamine + H+ + Hexadecenoate (n-C16:1) in the cytosol. Lysophospholipase L1 (2-acylglycerophosphoethanolamine, n-C16:1) (EC 3.1.1.5), encoded by Staphylococcus_cohnii_subsp_cohnii_532__.RAST.CDS.1419 or Staphylococcus_cohnii_subsp_cohnii_532__.RAST.CDS.512 or Staphylococcus_cohnii_subsp_cohnii_532__.RAST.CDS.1014. MetaNetX MNXR94196.
- 1-Acyl-sn-glycero-3-phosphoethanolamine (n-C18:0) + H2O => sn-Glycero-3-phosphoethanolamine + H+ + octadecanoate (n-C18:0) in the cytosol. Lysophospholipase L1 (2-acylglycerophosphoethanolamine, n-C18:0) (EC 3.1.1.5), encoded by Staphylococcus_cohnii_subsp_cohnii_532__.RAST.CDS.1014 or Staphylococcus_cohnii_subsp_cohnii_532__.RAST.CDS.1419 or Staphylococcus_cohnii_subsp_cohnii_532__.RAST.CDS.512. MetaNetX MNXR80382.
- 1-Acyl-sn-glycero-3-phosphoethanolamine (n-C18:1) + H2O => sn-Glycero-3-phosphoethanolamine + H+ + octadecenoate (n-C18:1) in the cytosol. Lysophospholipase L1 (2-acylglycerophosphoethanolamine, n-C18:1) (EC 3.1.1.5), encoded by Staphylococcus_cohnii_subsp_cohnii_532__.RAST.CDS.1419 or Staphylococcus_cohnii_subsp_cohnii_532__.RAST.CDS.512 or Staphylococcus_cohnii_subsp_cohnii_532__.RAST.CDS.1014. MetaNetX MNXR80383.
- 1-Acyl-sn-glycero-3-phosphoglycerol (n-C12:0) + H2O => laurate + Glycerophosphoglycerol + H+ in the cytosol. Lysophospholipase L1 (2-acylglycerophosphoglycerol, n-C12:0) (EC 3.1.1.5), encoded by Staphylococcus_cohnii_subsp_cohnii_532__.RAST.CDS.1014 or Staphylococcus_cohnii_subsp_cohnii_532__.RAST.CDS.512 or Staphylococcus_cohnii_subsp_cohnii_532__.RAST.CDS.1419. MetaNetX MNXR94197.
- Glycerophosphoglycerol + H2O => Glycerol 3-phosphate + Glycerol + H+ in the cytosol. Glycerophosphodiester phosphodiesterase (Glycerophosphoglycerol) (EC 3.1.4.46), encoded by (Staphylococcus_cohnii_subsp_cohnii_532__.RAST.CDS.1520 or Staphylococcus_cohnii_subsp_cohnii_532__.RAST.CDS.506 or Staphylococcus_cohnii_subsp_cohnii_532__.RAST.CDS.2345 or Staphylococcus_cohnii_subsp_cohnii_532__.RAST.CDS.604 or Staphylococcus_cohnii_subsp_cohnii_532__.RAST.CDS.2253) or Staphylococcus_cohnii_subsp_cohnii_532__.RAST.CDS.883. MetaNetX MNXR69183.
- 1-Acyl-sn-glycero-3-phosphoglycerol (n-C14:0) + H2O => Glycerophosphoglycerol + H+ + tetradecanoate (n-C14:0) in the cytosol. Lysophospholipase L1 (2-acylglycerophosphoglycerol, n-C14:0) (EC 3.1.1.5), encoded by Staphylococcus_cohnii_subsp_cohnii_532__.RAST.CDS.1419 or Staphylococcus_cohnii_subsp_cohnii_532__.RAST.CDS.512 or Staphylococcus_cohnii_subsp_cohnii_532__.RAST.CDS.1014. MetaNetX MNXR94198.
- 1-Acyl-sn-glycero-3-phosphoglycerol (n-C14:1) + H2O => Glycerophosphoglycerol + H+ + tetradecenoate (n-C14:1) in the cytosol. Lysophospholipase L1 (2-acylglycerophosphoglycerol, n-C14:1) (EC 3.1.1.5), encoded by Staphylococcus_cohnii_subsp_cohnii_532__.RAST.CDS.512 or Staphylococcus_cohnii_subsp_cohnii_532__.RAST.CDS.1419 or Staphylococcus_cohnii_subsp_cohnii_532__.RAST.CDS.1014. MetaNetX MNXR94199.
- 1-Acyl-sn-glycero-3-phosphoglycerol (n-C16:0) + H2O => Glycerophosphoglycerol + H+ + Hexadecanoate (n-C16:0) in the cytosol. Lysophospholipase L1 (2-acylglycerophosphoglycerol, n-C16:0) (EC 3.1.1.5), encoded by Staphylococcus_cohnii_subsp_cohnii_532__.RAST.CDS.1014 or Staphylococcus_cohnii_subsp_cohnii_532__.RAST.CDS.1419 or Staphylococcus_cohnii_subsp_cohnii_532__.RAST.CDS.512. MetaNetX MNXR94200.
- 1-Acyl-sn-glycero-3-phosphoglycerol (n-C16:1) + H2O => Glycerophosphoglycerol + H+ + Hexadecenoate (n-C16:1) in the cytosol. Lysophospholipase L1 (2-acylglycerophosphoglycerol, n-C16:1) (EC 3.1.1.5), encoded by Staphylococcus_cohnii_subsp_cohnii_532__.RAST.CDS.1014 or Staphylococcus_cohnii_subsp_cohnii_532__.RAST.CDS.1419 or Staphylococcus_cohnii_subsp_cohnii_532__.RAST.CDS.512. MetaNetX MNXR94201.
- 1-Acyl-sn-glycero-3-phosphoglycerol (n-C18:0) + H2O => Glycerophosphoglycerol + H+ + octadecanoate (n-C18:0) in the cytosol. Lysophospholipase L1 (2-acylglycerophosphoglycerol, n-C18:0) (EC 3.1.1.5), encoded by Staphylococcus_cohnii_subsp_cohnii_532__.RAST.CDS.1014 or Staphylococcus_cohnii_subsp_cohnii_532__.RAST.CDS.1419 or Staphylococcus_cohnii_subsp_cohnii_532__.RAST.CDS.512. MetaNetX MNXR94202.
- 1-Acyl-sn-glycero-3-phosphoglycerol (n-C18:1) + H2O => Glycerophosphoglycerol + H+ + octadecenoate (n-C18:1) in the cytosol. Lysophospholipase L1 (2-acylglycerophosphoglycerol, n-C18:1) (EC 3.1.1.5), encoded by Staphylococcus_cohnii_subsp_cohnii_532__.RAST.CDS.1014 or Staphylococcus_cohnii_subsp_cohnii_532__.RAST.CDS.1419 or Staphylococcus_cohnii_subsp_cohnii_532__.RAST.CDS.512. MetaNetX MNXR69346.
- 2-dodecanoyl-sn-glycerol 3-phosphate + H2O => laurate + Glycerol 3-phosphate + 2 H+ in the cytosol. Lysophospholipase L2 (2-acylglycerophosphotidate, n-C12:0) (EC 3.1.1.5), encoded by Staphylococcus_cohnii_subsp_cohnii_532__.RAST.CDS.512 or Staphylococcus_cohnii_subsp_cohnii_532__.RAST.CDS.1419 or Staphylococcus_cohnii_subsp_cohnii_532__.RAST.CDS.1014. MetaNetX MNXR69347.
- 2-tetradecanoyl-sn-glycerol 3-phosphate + H2O => Glycerol 3-phosphate + 2 H+ + tetradecanoate (n-C14:0) in the cytosol. Lysophospholipase L2 (2-acylglycerophosphotidate, n-C14:0) (EC 3.1.1.5), encoded by Staphylococcus_cohnii_subsp_cohnii_532__.RAST.CDS.1014 or Staphylococcus_cohnii_subsp_cohnii_532__.RAST.CDS.512 or Staphylococcus_cohnii_subsp_cohnii_532__.RAST.CDS.1419. MetaNetX MNXR69348.
- 2-tetradec-7-enoyl-sn-glycerol 3-phosphate + H2O => Glycerol 3-phosphate + 2 H+ + tetradecenoate (n-C14:1) in the cytosol. Lysophospholipase L2 (2-acylglycerophosphotidate, n-C14:1) (EC 3.1.1.5), encoded by Staphylococcus_cohnii_subsp_cohnii_532__.RAST.CDS.1014 or Staphylococcus_cohnii_subsp_cohnii_532__.RAST.CDS.1419 or Staphylococcus_cohnii_subsp_cohnii_532__.RAST.CDS.512. MetaNetX MNXR69349.
- 2-hexadecanoyl-sn-glycerol 3-phosphate + H2O => Glycerol 3-phosphate + 2 H+ + Hexadecanoate (n-C16:0) in the cytosol. Lysophospholipase L2 (2-acylglycerophosphotidate, n-C16:0) (EC 3.1.1.5), encoded by Staphylococcus_cohnii_subsp_cohnii_532__.RAST.CDS.512 or Staphylococcus_cohnii_subsp_cohnii_532__.RAST.CDS.1419 or Staphylococcus_cohnii_subsp_cohnii_532__.RAST.CDS.1014. MetaNetX MNXR83224.
- 2-hexadec-9-enoyl-sn-glycerol 3-phosphate + H2O => Glycerol 3-phosphate + 2 H+ + Hexadecenoate (n-C16:1) in the cytosol. Lysophospholipase L2 (2-acylglycerophosphotidate, n-C16:1) (EC 3.1.1.5), encoded by Staphylococcus_cohnii_subsp_cohnii_532__.RAST.CDS.1014 or Staphylococcus_cohnii_subsp_cohnii_532__.RAST.CDS.1419 or Staphylococcus_cohnii_subsp_cohnii_532__.RAST.CDS.512. MetaNetX MNXR80385.
- 2-octadecanoyl-sn-glycerol 3-phosphate + H2O => Glycerol 3-phosphate + 2 H+ + octadecanoate (n-C18:0) in the cytosol. Lysophospholipase L2 (2-acylglycerophosphotidate, n-C18:0) (EC 3.1.1.5), encoded by Staphylococcus_cohnii_subsp_cohnii_532__.RAST.CDS.1419 or Staphylococcus_cohnii_subsp_cohnii_532__.RAST.CDS.512 or Staphylococcus_cohnii_subsp_cohnii_532__.RAST.CDS.1014. MetaNetX MNXR83225.
- 2-octadec-11-enoyl-sn-glycerol 3-phosphate + H2O => Glycerol 3-phosphate + 2 H+ + octadecenoate (n-C18:1) in the cytosol. Lysophospholipase L2 (2-acylglycerophosphotidate, n-C18:1) (EC 3.1.1.5), encoded by Staphylococcus_cohnii_subsp_cohnii_532__.RAST.CDS.1419 or Staphylococcus_cohnii_subsp_cohnii_532__.RAST.CDS.512 or Staphylococcus_cohnii_subsp_cohnii_532__.RAST.CDS.1014. MetaNetX MNXR69352.
- 2-Acyl-sn-glycero-3-phosphoethanolamine (n-C12:0) + H2O => laurate + sn-Glycero-3-phosphoethanolamine + H+ in the cytosol. Lysophospholipase L2 (2-acylglycerophosphoethanolamine, n-C12:0) (EC 3.1.1.5), encoded by Staphylococcus_cohnii_subsp_cohnii_532__.RAST.CDS.512 or Staphylococcus_cohnii_subsp_cohnii_532__.RAST.CDS.1419 or Staphylococcus_cohnii_subsp_cohnii_532__.RAST.CDS.1014. MetaNetX MNXR94217.
- 2-Acyl-sn-glycero-3-phosphoethanolamine (n-C14:0) + H2O => sn-Glycero-3-phosphoethanolamine + H+ + tetradecanoate (n-C14:0) in the cytosol. Lysophospholipase L2 (2-acylglycerophosphoethanolamine, n-C14:0) (EC 3.1.1.5), encoded by Staphylococcus_cohnii_subsp_cohnii_532__.RAST.CDS.1014 or Staphylococcus_cohnii_subsp_cohnii_532__.RAST.CDS.1419 or Staphylococcus_cohnii_subsp_cohnii_532__.RAST.CDS.512. MetaNetX MNXR3312.
- 2-Acyl-sn-glycero-3-phosphoethanolamine (n-C14:1) + H2O => sn-Glycero-3-phosphoethanolamine + H+ + tetradecenoate (n-C14:1) in the cytosol. Lysophospholipase L2 (2-acylglycerophosphoethanolamine, n-C14:1) (EC 3.1.1.5), encoded by Staphylococcus_cohnii_subsp_cohnii_532__.RAST.CDS.512 or Staphylococcus_cohnii_subsp_cohnii_532__.RAST.CDS.1419 or Staphylococcus_cohnii_subsp_cohnii_532__.RAST.CDS.1014. MetaNetX MNXR94218.
- 2-Acyl-sn-glycero-3-phosphoethanolamine (n-C16:0) + H2O => sn-Glycero-3-phosphoethanolamine + H+ + Hexadecanoate (n-C16:0) in the cytosol. Lysophospholipase L2 (2-acylglycerophosphoethanolamine, n-C16:0) (EC 3.1.1.5), encoded by Staphylococcus_cohnii_subsp_cohnii_532__.RAST.CDS.512 or Staphylococcus_cohnii_subsp_cohnii_532__.RAST.CDS.1419 or Staphylococcus_cohnii_subsp_cohnii_532__.RAST.CDS.1014. MetaNetX MNXR69370.
- 2-Acyl-sn-glycero-3-phosphoethanolamine (n-C16:1) + H2O => sn-Glycero-3-phosphoethanolamine + H+ + Hexadecenoate (n-C16:1) in the cytosol. Lysophospholipase L2 (2-acylglycerophosphoethanolamine, n-C16:1) (EC 3.1.1.5), encoded by Staphylococcus_cohnii_subsp_cohnii_532__.RAST.CDS.1014 or Staphylococcus_cohnii_subsp_cohnii_532__.RAST.CDS.1419 or Staphylococcus_cohnii_subsp_cohnii_532__.RAST.CDS.512. MetaNetX MNXR94219.
- 2-Acyl-sn-glycero-3-phosphoethanolamine (n-C18:0) + H2O => sn-Glycero-3-phosphoethanolamine + H+ + octadecanoate (n-C18:0) in the cytosol. Lysophospholipase L2 (2-acylglycerophosphoethanolamine, n-C18:0) (EC 3.1.1.5), encoded by Staphylococcus_cohnii_subsp_cohnii_532__.RAST.CDS.1014 or Staphylococcus_cohnii_subsp_cohnii_532__.RAST.CDS.1419 or Staphylococcus_cohnii_subsp_cohnii_532__.RAST.CDS.512. MetaNetX MNXR69371.
- 2-Acyl-sn-glycero-3-phosphoethanolamine (n-C18:1) + H2O => sn-Glycero-3-phosphoethanolamine + H+ + octadecenoate (n-C18:1) in the cytosol. Lysophospholipase L2 (2-acylglycerophosphoethanolamine, n-C18:1) (EC 3.1.1.5), encoded by Staphylococcus_cohnii_subsp_cohnii_532__.RAST.CDS.1014 or Staphylococcus_cohnii_subsp_cohnii_532__.RAST.CDS.512 or Staphylococcus_cohnii_subsp_cohnii_532__.RAST.CDS.1419. MetaNetX MNXR94220.
- 2-Acyl-sn-glycero-3-phosphoglycerol (n-C12:0) + H2O => laurate + Glycerophosphoglycerol + H+ in the cytosol. Lysophospholipase L2 (2-acylglycerophosphoglycerol, n-C12:0) (EC 3.1.1.5), encoded by Staphylococcus_cohnii_subsp_cohnii_532__.RAST.CDS.512 or Staphylococcus_cohnii_subsp_cohnii_532__.RAST.CDS.1419 or Staphylococcus_cohnii_subsp_cohnii_532__.RAST.CDS.1014. MetaNetX MNXR94221.
- 2-Acyl-sn-glycero-3-phosphoglycerol (n-C14:0) + H2O => Glycerophosphoglycerol + H+ + tetradecanoate (n-C14:0) in the cytosol. Lysophospholipase L2 (2-acylglycerophosphoglycerol, n-C14:0) (EC 3.1.1.5), encoded by Staphylococcus_cohnii_subsp_cohnii_532__.RAST.CDS.1014 or Staphylococcus_cohnii_subsp_cohnii_532__.RAST.CDS.512 or Staphylococcus_cohnii_subsp_cohnii_532__.RAST.CDS.1419. MetaNetX MNXR94222.
- 2-Acyl-sn-glycero-3-phosphoglycerol (n-C14:1) + H2O => Glycerophosphoglycerol + H+ + tetradecenoate (n-C14:1) in the cytosol. Lysophospholipase L2 (2-acylglycerophosphoglycerol, n-C14:1) (EC 3.1.1.5), encoded by Staphylococcus_cohnii_subsp_cohnii_532__.RAST.CDS.1419 or Staphylococcus_cohnii_subsp_cohnii_532__.RAST.CDS.512 or Staphylococcus_cohnii_subsp_cohnii_532__.RAST.CDS.1014. MetaNetX MNXR94223.
- 2-Acyl-sn-glycero-3-phosphoglycerol (n-C16:0) + H2O => Glycerophosphoglycerol + H+ + Hexadecanoate (n-C16:0) in the cytosol. Lysophospholipase L2 (2-acylglycerophosphoglycerol, n-C16:0) (EC 3.1.1.5), encoded by Staphylococcus_cohnii_subsp_cohnii_532__.RAST.CDS.1419 or Staphylococcus_cohnii_subsp_cohnii_532__.RAST.CDS.512 or Staphylococcus_cohnii_subsp_cohnii_532__.RAST.CDS.1014. MetaNetX MNXR94224.
- 2-Acyl-sn-glycero-3-phosphoglycerol (n-C16:1) + H2O => Glycerophosphoglycerol + H+ + Hexadecenoate (n-C16:1) in the cytosol. Lysophospholipase L2 (2-acylglycerophosphoglycerol, n-C16:1) (EC 3.1.1.5), encoded by Staphylococcus_cohnii_subsp_cohnii_532__.RAST.CDS.1014 or Staphylococcus_cohnii_subsp_cohnii_532__.RAST.CDS.1419 or Staphylococcus_cohnii_subsp_cohnii_532__.RAST.CDS.512. MetaNetX MNXR94225.
- 2-Acyl-sn-glycero-3-phosphoglycerol (n-C18:0) + H2O => Glycerophosphoglycerol + H+ + octadecanoate (n-C18:0) in the cytosol. Lysophospholipase L2 (2-acylglycerophosphoglycerol, n-C18:0) (EC 3.1.1.5), encoded by Staphylococcus_cohnii_subsp_cohnii_532__.RAST.CDS.1014 or Staphylococcus_cohnii_subsp_cohnii_532__.RAST.CDS.512 or Staphylococcus_cohnii_subsp_cohnii_532__.RAST.CDS.1419. MetaNetX MNXR94226.
- 2-Acyl-sn-glycero-3-phosphoglycerol (n-C18:1) + H2O => Glycerophosphoglycerol + H+ + octadecenoate (n-C18:1) in the cytosol. Lysophospholipase L2 (2-acylglycerophosphoglycerol, n-C18:1) (EC 3.1.1.5), encoded by Staphylococcus_cohnii_subsp_cohnii_532__.RAST.CDS.1014 or Staphylococcus_cohnii_subsp_cohnii_532__.RAST.CDS.1419 or Staphylococcus_cohnii_subsp_cohnii_532__.RAST.CDS.512. MetaNetX MNXR94227.